Protein sumoylation in Trichoderma harzianum CBS 226.95

Class: Protein modification. Proteins placed by automatic annotation (unreviewed entries).

Other members. Genes: M431DRAFT_100720 (A0A2T3ZTQ4), M431DRAFT_82670 (A0A2T4AG84), M431DRAFT_74829 (A0A2T4APD2)
